MapMan bin: Lipid metabolism > fatty acid biosynthesis > endoplasmic reticulum-localized fatty acid elongase (FAE) system > fatty acid elongation complex > condensing enzyme activities > condensing enzyme (ELO)
Species: Triticum dicoccoides
Database: MapMan bin assignment (PLAZA 5.0)
Identifier: 5.1.6.1.4.2
Parent bin: Lipid metabolism > fatty acid biosynthesis > endoplasmic reticulum-localized fatty acid elongase (FAE) system > fatty acid elongation complex > condensing enzyme activities

Genes assigned to this bin (4):
LOC119286953, TRIDC4BG006280, TRIDC5AG001710, TRIDC5BG001490
